Pathway: RNA degradation - Kosakonia cowanii
KEGG pathway kco03018
Organism: Kosakonia cowanii (Prokaryotes > Bacteria > Enterobacteria > Kosakonia)
Genes are placed on KEGG's reference pathway by orthology. The organism may not use every step.
Class: Genetic Information Processing > Folding, sorting and degradation

[Genes]
* BWI95_05685: RNA pyrophosphohydrolase [K08311; EC 3.6.1.-]
* BWI95_14215: ribonuclease E [K08300; EC 3.1.26.12]
* BWI95_22905: ATP-dependent RNA helicase RhlB [K03732; EC 5.6.2.7]
* BWI95_10205: enolase [K01689; EC 4.2.1.11]
* BWI95_07225: polyribonucleotide nucleotidyltransferase [K00962; EC 2.7.7.8]
* BWI95_12765: ATP-dependent RNA helicase RhlE [K11927; EC 5.6.2.7]
* BWI95_03335: ribonuclease R [K12573; EC 3.1.13.1]
* BWI95_07215: DEAD/DEAH family ATP-dependent RNA helicase [K05592; EC 5.6.2.7]
* BWI95_22725: DNA helicase RecQ [K03654; EC 5.6.2.4]
* BWI95_22895: transcription termination factor Rho [K03628]
* BWI95_01055: 6-phosphofructokinase [K00850; EC 2.7.1.11]
* BWI95_02145: molecular chaperone DnaK [K04043]
* BWI95_03525: molecular chaperone GroEL [K04077; EC 5.6.1.7]
* BWI95_03370: RNA-binding protein Hfq [K03666]
* BWI95_00075: polyphosphate kinase 1 [K00937; EC 2.7.4.1]
* BWI95_01615: polynucleotide adenylyltransferase [K00970; EC 2.7.7.19]
